# Phytohormone action > signalling peptides > CRP (cysteine-rich-peptide) category > RALF/RALFL-peptide activity > RALF-peptide receptor (CrRLK1L)

Organism: Chenopodium quinoa
Source: MapMan bin assignment (PLAZA 5.0)

Genes assigned to this bin (24):
- AUR62009497
- AUR62009500
- AUR62015615
- AUR62024390
- AUR62025985
- AUR62027852
- AUR62035984
- AUR62042672
- AUR62042675
- LOC110690731 (receptor-like protein kinase FERONIA)
- LOC110693214 (receptor-like protein kinase THESEUS 1)
- LOC110693861 (probable receptor-like protein kinase At5g24010)
- LOC110694964 (receptor-like protein kinase ANXUR1)
- LOC110698425 (probable receptor-like protein kinase At4g39110)
- LOC110700640 (probable receptor-like protein kinase At5g61350)
- LOC110705129 (probable receptor-like protein kinase At4g39110)
- LOC110705793 (receptor-like protein kinase FERONIA)
- LOC110705797 (receptor-like protein kinase FERONIA)
- LOC110705798 (receptor-like protein kinase FERONIA)
- LOC110720318 (putative receptor-like protein kinase At5g39000)
- LOC110724973 (receptor-like protein kinase ANXUR1)
- LOC110726405 (probable receptor-like protein kinase At5g61350)
- LOC110729598 (probable receptor-like protein kinase At5g24010)
- LOC110731665 (receptor-like protein kinase FERONIA)

Identifier: 11.10.2.4.2
Parent bin: Phytohormone action > signalling peptides > CRP (cysteine-rich-peptide) category > RALF/RALFL-peptide activity
